Secondary metabolism > phenolics > flavonoid biosynthesis > dihydroflavonols > flavonoid 3',5'-hydroxylase
Davidia involucrata, MapMan bin assignment (PLAZA 5.0)

Identifier: 9.2.2.5.2
Parent bin: Secondary metabolism > phenolics > flavonoid biosynthesis > dihydroflavonols

Genes assigned to this bin (1):
- Dinv08145
